Translation factors in Gloeomargaritales cyanobacterium VI4D9

Genome GCA_022206215.1 (Cyanobacteriota); 11 of 21 orthologous groups present.

- TufA, Translation elongation factor EF-Tu, a GTPase (COG0050): LQF76_11520 (WAS04641.1, 409 aa)
- Pth, Peptidyl-tRNA hydrolase (COG0193; EC 3.1.1.29): LQF76_02660 (WAS05814.1, 189 aa)
- PrfA, Protein chain release factor RF1 (COG0216): LQF76_04635 (WAS06181.1, 366 aa)
- Efp, Translation elongation factor P (EF-P)/translation initiation factor 5A (eIF-5A) (COG0231): LQF76_00265 (WAS05360.1, 185 aa)
- Tsf, Translation elongation factor EF-Ts (COG0264): LQF76_04670 (WAS06188.1, 256 aa)
- InfC, Translation initiation factor IF-3 (COG0290): LQF76_05665 (WAS06369.1, 180 aa)
- InfA, Translation initiation factor IF-1 (COG0361): LQF76_03025 (WAS05882.1, 74 aa)
- FusA, Translation elongation factor EF-G, a GTPase (COG0480): LQF76_11525 (WAS04642.1, 705 aa)
- InfB, Translation initiation factor IF-2, a GTPase (COG0532): LQF76_03805 (WAS06025.1, 897 aa)
- PrfB, Protein chain release factor PrfB (COG1186): LQF76_03775 (WAS06019.1, 356 aa)
- PrfC, Peptide chain release factor RF-3 (COG4108): LQF76_11855 (WAS04703.1, 536 aa)
Not found in this genome: SUI1 (COG0023), SUI2 (COG1093), GCD2 (COG1184), eRF1 (COG1503), GCD7 (COG1601), TIF6 (COG1976), EFB1 (COG2092), SelB (COG3276), TEF1 (COG5256), GCD11 (COG5257)
